L-tryptophan biosynthesis in Paenibacillus sacheonensis

Class: Amino-acid biosynthesis. Proteins placed by automatic annotation (unreviewed entries).

Sub-pathway: L-tryptophan from chorismate
Step 1 of 5: anthranilate synthase (EC 4.1.3.27). Genes: trpE (GT003_08650, A0A7X4YMF2)
  chorismate + L-glutamine = anthranilate + pyruvate + L-glutamate + H(+) [RHEA:21732]
Step 2 of 5: anthranilate phosphoribosyltransferase (EC 2.4.2.18). Genes: trpD (GT003_08655, A0A7X4YMJ2)
  N-(5-phospho-beta-D-ribosyl)anthranilate + diphosphate = 5-phospho-alpha-D-ribose 1-diphosphate + anthranilate [RHEA:11768]
Step 3 of 5: phosphoribosylanthranilate isomerase (EC 5.3.1.24). Genes: trpF (GT003_08665, A0A7X4YP89)
  N-(5-phospho-beta-D-ribosyl)anthranilate = 1-(2-carboxyphenylamino)-1-deoxy-D-ribulose 5-phosphate [RHEA:21540]
Step 4 of 5: indole-3-glycerol-phosphate synthase (EC 4.1.1.48). Genes: trpC (GT003_08660, A0A7X4YMG7)
  1-(2-carboxyphenylamino)-1-deoxy-D-ribulose 5-phosphate + H(+) = (1S,2R)-1-C-(indol-3-yl)glycerol 3-phosphate + CO2 + H2O [RHEA:23476]
Step 5 of 5: tryptophan synthase (EC 4.2.1.20). Genes: trpB (GT003_00420, A0A7X5BWN3), trpA (GT003_08675, A0A7X5BY31), trpB (GT003_08670, A0A7X5C0A3)
  (1S,2R)-1-C-(indol-3-yl)glycerol 3-phosphate + L-serine = D-glyceraldehyde 3-phosphate + L-tryptophan + H2O [RHEA:10532]
